GMP biosynthesis in Flavobacterium aquatile LMG 4008 = ATCC 11947

Class: Purine metabolism. Proteins placed by automatic annotation (unreviewed entries).

Sub-pathway: GMP from XMP (L-Gln route)
Step 1 of 1: GMP synthase (glutamine-hydrolyzing) (EC 6.3.5.2). Genes: guaA (LG45_08300, A0A095U0X6)
  XMP + L-glutamine + ATP + H2O = GMP + L-glutamate + AMP + diphosphate + 2 H(+) [RHEA:11680]
